Biotin biosynthesis in Mesocricetibacter intestinalis

Class: Cofactor biosynthesis. Proteins placed by automatic annotation (unreviewed entries).

Sub-pathway: 7,8-diaminononanoate from 8-amino-7-oxononanoate (SAM route)
Step 1 of 1: adenosylmethionine--8-amino-7-oxononanoate transaminase (EC 2.6.1.62). Genes: bioA (EDC45_1101, A0A4R6V8K0)
  (8S)-8-amino-7-oxononanoate + S-adenosyl-L-methionine = S-adenosyl-4-methylsulfanyl-2-oxobutanoate + (7R,8S)-7,8-diammoniononanoate [RHEA:16861]

Sub-pathway: biotin from 7,8-diaminononanoate
Step 1 of 2: dethiobiotin synthase (EC 6.3.3.3). Genes: bioD (EDC45_1438, A0A4R6VBD9)
  (7R,8S)-7,8-diammoniononanoate + CO2 + ATP = (4R,5S)-dethiobiotin + ADP + phosphate + 3 H(+) [RHEA:15805]
Step 1 of 2: dethiobiotin synthase (EC 6.3.3.3). Genes: bioD (EDC45_1105, A0A4R6VC88)
  (7R,8S)-7,8-diammoniononanoate + CO2 + ATP = (4R,5S)-dethiobiotin + ADP + phosphate + 3 H(+) [RHEA:15805]
  (7R,8S)-8-amino-7-(carboxyamino)nonanoate + ATP = (4R,5S)-dethiobiotin + ADP + phosphate + H(+) [RHEA:63684]
Step 2 of 2: biotin synthase (EC 2.8.1.6). Genes: bioB (EDC45_0525, A0A4V3DA33)
  (4R,5S)-dethiobiotin + (sulfur carrier)-SH + 2 reduced [2Fe-2S]-[ferredoxin] + 2 S-adenosyl-L-methionine = (sulfur carrier)-H + biotin + 2 5'-deoxyadenosine + 2 L-methionine + 2 oxidized [2Fe-2S]-[ferredoxin] [RHEA:22060]

Not placed at a step:
Member: malonyl-[acyl-carrier protein] O-methyltransferase (EC 2.1.1.197). Genes: bioC (EDC45_1104, A0A4R6VCS0)
  malonyl-[ACP] + S-adenosyl-L-methionine = malonyl-[ACP] methyl ester + S-adenosyl-L-homocysteine [RHEA:17105]
